# Coenzyme metabolism > molybdenum cofactor biosynthesis > precursor Z biosynthesis

Organism: Populus trichocarpa
Source: MapMan bin assignment (PLAZA 5.0)

Coenzyme metabolism > molybdenum cofactor biosynthesis > precursor Z biosynthesis > cyclic pyranopterin monophosphate synthase (CNX2) (2):
- Potri.001G230604
- LOC7489293 (GTP 3',8-cyclase, mitochondrial)

Coenzyme metabolism > molybdenum cofactor biosynthesis > precursor Z biosynthesis > accessory protein (CNX3) (1):
LOC7486775

Identifier: 7.1.1
Parent bin: Coenzyme metabolism > molybdenum cofactor biosynthesis
Child terms with annotated genes: Coenzyme metabolism > molybdenum cofactor biosynthesis > precursor Z biosynthesis > cyclic pyranopterin monophosphate synthase (CNX2) (2); Coenzyme metabolism > molybdenum cofactor biosynthesis > precursor Z biosynthesis > accessory protein (CNX3) (1)
